Propanoate metabolism in Acidovorax citrulli (strain AAC00-1)
Subsystem of Path2Models BMID000000140718, a genome-scale metabolic model of Acidovorax citrulli (strain AAC00-1). It holds 23 reactions and 46 genes.
The model assigns no subsystems; reactions are grouped by the KEGG pathway of their KEGG reaction, so a group may be only a fragment of its pathway. Arrows are two-way because the pipeline did not curate directions.

reaction | equation | compartment | EC | gene rule | PMID
MNXR341_i: Acetyl-CoA:acetyl-CoA C-acetyltransferase | CoA + acetoacetyl-CoA(4-) ⇌ 2 acetyl-CoA(4-) | intracellular | 2.3.1.16, 2.3.1.9 | Aave_0031 or Aave_2478 or Aave_2879 or Aave_3944 or Aave_4368 | -
MNXR3439_i: malonyl-CoA carboxy-lyase (acetyl-CoA-forming) | H(+) + malonyl-CoA(5-) ⇌ CO(2) + acetyl-CoA(4-) | intracellular | 4.1.1.9 | Aave_1511 | -
MNXR3607_i: 3-Oxopropanoate:NAD+ oxidoreductase (decarboxylating, CoA-acetylating) | CoA + 3-oxopropanoate + NAD(+) ⇌ NADH(2-) + CO(2) + acetyl-CoA(4-) | intracellular | 1.2.1.-, 1.2.1.18, 1.2.1.27 | Aave_2604 or Aave_3822 or Aave_4746 or MetaCyc_GI5W_3868_MONOMER | -
MNXR5704_i: 3-Oxopropanoate:NADP+ oxidoreductase (decarboxylating, CoA-acetylating) | CO(2) + acetyl-CoA(4-) + NADPH ⇌ CoA + 3-oxopropanoate + NADP(+) | intracellular | 1.2.1.-, 1.2.1.18 | Aave_2604 or Aave_3822 or Aave_4746 | -
MNXR738_i: L-Alanine:3-oxopropanoate aminotransferase | 3-oxopropanoate + L-alanine zwitterion ⇌ beta-alanine zwitterion + pyruvate | intracellular | 2.6.1.18 | Aave_4744 or MetaCyc_GI5W_4806_MONOMER | -
MNXR32735_i: beta-alanine:2-oxoglutarate aminotransferase | 3-oxopropanoate + L-glutamate ⇌ beta-alanine zwitterion + 2-oxoglutarate | intracellular | 2.6.1.19, 2.6.1.55 | Aave_4744 or MetaCyc_GI5W_4380_MONOMER | -
MNXR8994_i: 3-oxopropanoate:NADP+ oxidoreductase (CoA-malonylating) | H(+) + malonyl-CoA(5-) + NADPH ⇌ CoA + 3-oxopropanoate + NADP(+) | intracellular | 1.2.1.-, 1.2.1.18, 1.2.1.75 | Aave_2604 or Aave_3822 or Aave_4746 | -
MNXR161_i: 3-hydroxypropanoate:NAD+ oxidoreductase | H(+) + NADH(2-) + 3-oxopropanoate ⇌ NAD(+) + 3-hydroxypropanoate | intracellular | 1.1.1.59 | MetaCyc_GI5W_305_MONOMER | -
MNXR160_i: R03158 | H(+) + CoA + 3-hydroxypropanoate ⇌ 3-hydroxypropanoyl-CoA(4-) + H2O | intracellular | 3.1.2.4 | - | -
MNXR4458_i: 3-Hydroxypropionyl-CoA hydro-lyase | H2O + acryloyl-CoA(4-) ⇌ 3-hydroxypropanoyl-CoA(4-) | intracellular | 4.2.1.116, 4.2.1.17 | Aave_0882 or Aave_3378 or MetaCyc_GI5W_2859_MONOMER | -
MNXR3609_i: (S)-Methylmalonate semialdehyde:NAD+ oxidoreductase (CoA-propanoylating) | CoA + NAD(+) + (S)-methylmalonate semialdehyde ⇌ NADH(2-) + CO(2) + propionyl-CoA(4-) | intracellular | 1.2.1.27 | Aave_2604 or Aave_3822 or Aave_4746 | -
MNXR15324_i: 3-Oxopropanoate:NAD+ oxidoreductase (decarboxylating, CoA-acetylating) | H(+) + NADH(2-) + (R)-methylmalonyl-CoA(5-) ⇌ CoA + NAD(+) + (S)-methylmalonate semialdehyde | intracellular | 1.2.1.18 | Aave_2604 or Aave_3822 or Aave_4746 | -
MNXR15038_i: Propane-1,3-diol:NAD+ 1-oxidoreductase | H(+) + NADH(2-) + propanal ⇌ propan-1-ol + NAD(+) | intracellular | 1.1.1.1, 1.1.1.202 | MetaCyc_GI5W_1264_MONOMER or MetaCyc_GI5W_1418_MONOMER or MetaCyc_GI5W_2223_MONOMER or MetaCyc_GI5W_2904_MONOMER or MetaCyc_GI5W_3268_MONOMER or MetaCyc_GI5W_3508_MONOMER or MetaCyc_GI5W_4064_MONOMER or MetaCyc_GI5W_4506_MONOMER | -
MNXR4384_i: Propanoyl-CoA:carbon-dioxide ligase (ADP-forming) | H(+) + (S)-methylmalonyl-CoA(5-) + ADP + phosphate ⇌ ATP + bicarbonate + propionyl-CoA(4-) | intracellular | 6.4.1.3 | Aave_2513 or Aave_2515 | -
MNXR358_i: Acetyl-CoA:carbon-dioxide ligase (ADP-forming) | H(+) + malonyl-CoA(5-) + ADP + phosphate ⇌ acetyl-CoA(4-) + ATP + bicarbonate | intracellular | 6.4.1.2 | Aave_0857 or Aave_0858 or Aave_1213 or Aave_2322 or Aave_3510 | -
MNXR5630_i: Propionyladenylate:CoA propionyltransferase | H(+) + AMP + propionyl-CoA(4-) ⇌ CoA + propanoyl-AMP(1-) | intracellular | 6.2.1.1, 6.2.1.17 | Aave_2827 or Aave_1499 | -
MNXR5887_i: ATP:propanoate adenylyltransferase | H(+) + ATP + propionate ⇌ diphosphate(3-) + propanoyl-AMP(1-) | intracellular | 2.8.3.1, 6.2.1.1, 6.2.1.17 | Aave_2827 or Aave_1499 | -
MNXR59645_i: Propanoyl-CoA:(acceptor) 2,3-oxidoreductase | Electron-transferring flavoprotein + propionyl-CoA(4-) ⇌ a reduced electron-transfer flavoprotein + acryloyl-CoA(4-) | intracellular | 1.3.8.7, 1.3.99.3 | Aave_0176 or Aave_3077 or Aave_3176 or Aave_3812 | -
MNXR3548_i: (2S,3R)-3-Hydroxybutane-1,2,3-tricarboxylate hydro-lyase | (2S,3R)-3-hydroxybutane-1,2,3-tricarboxylate ⇌ (Z)-but-2-ene-1,2,3-tricarboxylate + H2O | intracellular | 4.2.1.99 | Aave_2210 | -
MNXR8529_i: 1-aminocyclopropane-1-carboxylate aminohydrolase (isomerizing) | NH4(+) + 2-oxobutanoate ⇌ 1-aminocyclopropanecarboxylic acid zwitterion + H2O | intracellular | 3.5.99.7 | Aave_0697 or Aave_4493 or MetaCyc_GI5W_699_MONOMER or MetaCyc_GI5W_4545_MONOMER | -
MNXR4958_i: Succinate:CoA ligase (ADP-forming) | ADP + phosphate + succinyl-CoA(5-) ⇌ CoA + succinate(2-) + ATP | intracellular | 6.2.1.4, 6.2.1.5 | Aave_4683 or Aave_4684 | -
MNXR55927_i: Succinate:CoA ligase (GDP-forming) | H(+) + CoA + succinate(2-) + GTP ⇌ GDP(2-) + phosphate + succinyl-CoA(5-) | intracellular | 6.2.1.4 | Aave_4683 or Aave_4684 | -
MNXR3604_i: (R)-Methylmalonyl-CoA CoA-carbonylmutase | succinyl-CoA(5-) ⇌ (R)-methylmalonyl-CoA(5-) | intracellular | 5.4.99.2 | Aave_2510 | -